Organism: Dethiosulfovibrio peptidovorans DSM 11002. Proteins placed by automatic annotation (unreviewed entries).

Member: pyruvate, water dikinase (EC 2.7.9.2). Genes: Dpep_0310 (D2Z3N6)
  pyruvate + ATP + H2O = phosphoenolpyruvate + AMP + phosphate + 2 H(+) [RHEA:11364]
Member: glucose-6-phosphate isomerase (EC 5.3.1.9). Genes: pgi (Dpep_0066, D2Z2E2)
  alpha-D-glucose 6-phosphate = beta-D-fructose 6-phosphate [RHEA:11816]
Member: triose-phosphate isomerase (EC 5.3.1.1). Genes: tpiA (Dpep_2138, D2Z3C0)
  D-glyceraldehyde 3-phosphate = dihydroxyacetone phosphate [RHEA:18585]

Pathway: gluconeogenesis (carbohydrate biosynthesis) in Dethiosulfovibrio peptidovorans DSM 11002.
